L-asparagine biosynthesis in Photorhabdus asymbiotica subsp. asymbiotica ATCC 43949

Class: Amino-acid biosynthesis. Proteins placed by automatic annotation (unreviewed entries).

Sub-pathway: L-asparagine from L-aspartate (ammonia route)
Step 1 of 1: aspartate--ammonia ligase (EC 6.3.1.1). Genes: asnA (PAU_00048, C7BU67)
  L-aspartate + NH4(+) + ATP = L-asparagine + AMP + diphosphate + H(+) [RHEA:11372]
